IMP biosynthesis via de novo pathway in Erithacus rubecula

Class: Purine metabolism. Proteins placed by automatic annotation (unreviewed entries).

Sub-pathway: 5-amino-1-(5-phospho-D-ribosyl)imidazole from N(2)-formyl-N(1)-(5-phospho-D-ribosyl)glycinamide
Step 2 of 2: phosphoribosylformylglycinamidine cyclo-ligase (EC 6.3.3.1); phosphoribosylamine--glycine ligase (EC 6.3.4.13); phosphoribosylglycinamide formyltransferase 1 (EC 2.1.2.2). Genes: Gart (ERIRUB_R08384, A0A7K7GYE4)
  2-formamido-N(1)-(5-O-phospho-beta-D-ribosyl)acetamidine + ATP = 5-amino-1-(5-phospho-beta-D-ribosyl)imidazole + ADP + phosphate + H(+) [RHEA:23032]
  5-phospho-beta-D-ribosylamine + glycine + ATP = N(1)-(5-phospho-beta-D-ribosyl)glycinamide + ADP + phosphate + H(+) [RHEA:17453]
  N(1)-(5-phospho-beta-D-ribosyl)glycinamide + (6R)-10-formyltetrahydrofolate = N(2)-formyl-N(1)-(5-phospho-beta-D-ribosyl)glycinamide + (6S)-5,6,7,8-tetrahydrofolate + H(+) [RHEA:15053]

Sub-pathway: 5-amino-1-(5-phospho-D-ribosyl)imidazole-4-carboxamide from 5-amino-1-(5-phospho-D-ribosyl)imidazole-4-carboxylate
Step 2 of 2: adenylosuccinate lyase (EC 4.3.2.2). Genes: Adsl (ERIRUB_R01663, A0A7K7G3G3)
  (2S)-2-[5-amino-1-(5-phospho-beta-D-ribosyl)imidazole-4-carboxamido]succinate = 5-amino-1-(5-phospho-beta-D-ribosyl)imidazole-4-carboxamide + fumarate [RHEA:23920]
  N(6)-(1,2-dicarboxyethyl)-AMP = fumarate + AMP [RHEA:16853]

Sub-pathway: IMP from 5-formamido-1-(5-phospho-D-ribosyl)imidazole-4-carboxamide
Step 1 of 1: IMP cyclohydrolase (EC 3.5.4.10); phosphoribosylaminoimidazolecarboxamide formyltransferase (EC 2.1.2.3). Genes: Atic (ERIRUB_R05008, A0A7K7G636)
  IMP + H2O = 5-formamido-1-(5-phospho-D-ribosyl)imidazole-4-carboxamide [RHEA:18445]
  (6R)-10-formyltetrahydrofolate + 5-amino-1-(5-phospho-beta-D-ribosyl)imidazole-4-carboxamide = 5-formamido-1-(5-phospho-D-ribosyl)imidazole-4-carboxamide + (6S)-5,6,7,8-tetrahydrofolate [RHEA:22192]
  10-formyldihydrofolate + 5-amino-1-(5-phospho-beta-D-ribosyl)imidazole-4-carboxamide = 5-formamido-1-(5-phospho-D-ribosyl)imidazole-4-carboxamide + 7,8-dihydrofolate [RHEA:59144]

Not placed at a step:
Other members. Genes: Airc (ERIRUB_R12798, A0A7K7GR29)
